Protein glycosylation in Dendrobium officinale

Class: Protein modification. Proteins placed by automatic annotation (unreviewed entries).

Other members. Genes: B3GALT20 (A0A1J0CN62), GALT1 (A0A5B8G4R3), GALT2 (A0A5B8G675), GALT8 (A0A5B8HZP9)
